L-aspartate degradation II

Organism: Chlamydomonas reinhardtii
Source: ChlamyCyc 9.0 (computationally predicted pathway/genome database)

Identifier: MALATE-ASPARTATE-SHUTTLE-PWY
Synonyms: malate/L-aspartate shuttle pathway; malate/aspartate shuttle pathway
Pathway class: L-aspartate Degradation
Evidence: computational

Summary:
Supporting evidence for this pathway in Chlamydomonas reinhardtii: This pathway is on the list of Accept-If-Predicted Pathways (AIPP) generated for the COMET project, which includes pathways that are present widely throughout the plant kingdom. The AIPP list contains pathways that are automatically accepted if they are predicted for any plant species database. However, AIPP pathways are not automatically imported into databases if they are not predicted by the Pathologic program.

Summary from MetaCyc:

In this eukaryotic route of aspartate degradation, aspartate is converted to malate as part of the reversible malate-aspartate shuttle. This pathway spans the mitochondrial and cytoplasmic spaces, transferring reducing equivalents across the mitochondrial membrane. It is one of several shuttle mechanisms used to transfer electrons from cytosolic NADH produced by glycolysis into the mitochondrion, because NADH itself cannot cross the inner mitochondrial membrane. Inside the mitochondrion, NADH can be oxidized by the electron transport chain to produce ATP. 

In the cytosolic reactions of this shuttle shown here, oxaloacetate produced by transamination of aspartate is reduced to malate by electrons from NADH. Malate is transported into the mitochondrial matrix via the malate-α-ketoglutarate carrier. There, malate is oxidized by NAD+ back to oxaloacetate, forming NADH. Mitochondrial oxaloacetate (which also does not readily cross the inner mitochondrial membrane) is transaminated to aspartate, which can be transported back to the cytosol via the glutamate-aspartate carrier. In the cytosol, oxaloacetate is regenerated by transamination of aspartate. Because this shuttle is reversible, electrons from NADH are brought into the mitochondrion when the NADH/NAD+ ratio is higher in the cytosol than in the mitochondrial matrix. The malate-aspartate shuttle yields approximately 3 molecules of ATP per molecule of cytosolic NADH. 

In mammals, this shuttle is found in liver, heart and kidney. The malate-aspartate shuttle may be present in fungi [PMID 14622413]. In plants, however, a malate/oxaloacetate shuttle has been described [PMID 14671011]. 

In another route of aspartate degradation in eukaryotes and prokaryotes, aspartate is converted to the corresponding keto acid, oxaloacetate (a TCA cycle I (prokaryotic) intermediate), by the transamination reaction shown here (see pathway L-aspartate degradation I). This reversible reaction also biosynthesizes aspartate (see pathway L-aspartate biosynthesis). In addition, aspartate is a precursor for many other compounds including lysine, threonine, methionine and NAD+ (see aspartate superpathway and pathway L-aspartate biosynthesis). In mammals and most land vertebrates, aspartate can also be degraded by entering the urea cycle at the point of citrulline, and is ultimately converted to fumarate (see pathway urea cycle). In prokaryotes, aspartate can be degraded to fumarate by aspartate ammonia-lyase (see pathway L-glutamate degradation II).

Reactions in order:
1. L-aspartate + 2-oxoglutarate <=> L-glutamate + oxaloacetate (EC 2.6.1.1; ASPAMINOTRANS-RXN)
   enzyme: aspartate transaminase, encoded by Cre02.g097900, Cre06.g257950, Cre02.g147302, Cre06.g278249, Cre09.g387726; evidence: computational
2. H+ + oxaloacetate + NADH <=> (S)-malate + NAD+ (EC 1.1.1.37; MALATE-DEH-RXN)
   enzyme: malate dehydrogenase, encoded by Cre06.g268750, Cre12.g483950, Cre03.g194850, Cre10.g423250, Cre17.g744597, Cre02.g145800; evidence: computational

Genes (11): Cre02.g097900, Cre06.g257950, Cre02.g147302, Cre06.g278249, Cre09.g387726, Cre06.g268750, Cre12.g483950, Cre03.g194850, Cre10.g423250, Cre17.g744597, Cre02.g145800
